Gut microbiome atlas model msp_1385: Cyanoamino acid metabolism
Organism: unclassified Blautia (metagenomic species pangenome msp_1385)
5 reactions.
The model file names no subsystems; reactions are grouped by the subsystem or pathway that their identifiers have in BiGG, VMH, KEGG or MetaCyc, so a group may be only a fragment of its pathway.

1. gamma-Amino-gamma-cyanobutanoate aminohydrolase, EC 3.5.5.1
   NH3 + L-Glutamate -> 2 H2O + H+ + 4-Amino-4-cyanobutanoic acid  (cytosol)

2. amygdalin beta-glucosidase, EC 3.2.1.117
   H2O + (R)-Amygdalin -> D-Glucose + (R)-Prunasin  (cytosol)

3. (R)-Prunasin beta-D-glucohydrolase, EC 3.2.1.118
   H2O + (R)-Prunasin -> D-Glucose + Mandelonitrile  (cytosol)

4. alpha-Aminopropiononitrile aminohydrolase, EC 3.5.5.1
   NH3 + Alanine -> 2 H2O + H+ + alpha-Aminopropiononitrile  (cytosol)

5. nitrilase, EC 3.5.5.1
   NH3 + L-Alanine -> 2 H2O + H+ + alpha-Aminopropiononitrile  (cytosol)